Sesquiterpenoid and triterpenoid biosynthesis - Halorubrum sp. PV6
KEGG pathway halp00909
Organism: Halorubrum sp. PV6 (Prokaryotes > Archaea > Methanobacteriota > Halorubrum)
Projected from a reference pathway through KEGG orthologs, so not all of it need apply to this organism.
Class: Metabolism > Metabolism of terpenoids and polyketides

Sesquiterpenoids (C15 terpenoids) are a group of terpenoids consisting of three isoprene units. They are derive from farnesyl diphosphate (FPP) and can be cyclized to produce various skeletal structures. Sesquiterpenoid biosynthesis begins with the loss of diphosphate from FPP under the action of sesquiterpene synthesis enzymes, generating an allylic cation that is highly susceptible to intramolecular attacks. Cyclization of the farnesyl cation may take place onto either of the remaining double bonds with the result that 6-, 10-, or 11-membered rings may be formed. Many sesquiterpenoids have been isolated from plants, fungi, marine organisms, and Streptomyces species. This map shows a few examples of acyclic and cyclic sesquiterpenoids.

[Reactions]
- trans,trans-Farnesyl diphosphate => Presqualene diphosphate. 2 trans,trans-Farnesyl diphosphate <=> Diphosphate + Presqualene diphosphate (R00702, EC 2.5.1.21). Catalysed by farnesyl-diphosphate farnesyltransferase: DOS48_04460.
- Presqualene diphosphate => Squalene. Presqualene diphosphate + NADPH + H+ <=> Diphosphate + Squalene + NADP+ (R02872, EC 2.5.1.21). Catalysed by farnesyl-diphosphate farnesyltransferase: DOS48_04460.

[Compounds on the reference map, across all species]
trans,trans-Farnesyl diphosphate; Squalene; (S)-2,3-Epoxysqualene; (2E,6E)-Farnesol; Pentalenene; Trichodiene; Aristolochene; (2Z,6E)-Farnesol; Presqualene diphosphate; 2-trans,6-trans-Farnesal; PR-toxin; Nivalenol; Tetrahymanol; Diplopterol; Diploptene; delta-Cadinene; Gossypol; alpha-Amyrin; beta-Amyrin; Lupeol; Taraxerol; Costunolide; Capsidiol; beta-Caryophyllene; alpha-Farnesene; beta-Farnesene; Germacrene B; Humulene; Longifolene; Nerolidol; beta-Selinene; Solavetivone; Vetispiradiene; Amorpha-4,11-diene; (+)-Germacrene A; (-)-Germacrene D; (1E,4S,5E,7R)-Germacra-1(10),5-dien-11-ol; (+)-epi-Isozizaene; Geosmin; (S)-beta-Bisabolene; gamma-Bisabolene; gamma-Humulene; (+)-Valencene; (5S)-Albaflavenol; Albaflavenone; (5R)-Albaflavenol; 8-epi-Cedrol; Germacra-1(10),4,11(13)-trien-12-ol; Germacrene A acid; 5-Epiaristolochene; Solavetivol; 24-Hydroxy-beta-amyrin; (+)-alpha-Santalene; (+)-alpha-Barbatene; (+)-delta-Selinene; (3R,6E)-Nerolidol; Germacrene C; (E)-gamma-Bisabolene; (E)-alpha-Bisabolene; (S)-beta-Macrocarpene; cis-Muurola-3,5-diene; Patchoulol; Isomultiflorenol; Cucurbitadienol; Protostadienol; Arabidiol; Dammarenediol-II; Thalianol; Germanicol; Dammara-20,24-diene; Camelliol C; Lupan-3beta,20-diol; (+)-beta-Chamigrene; Parkeol; Pentalen-13-al; (+)-beta-Caryophyllene; (+)-Caryolan-1-ol; 7-epi-alpha-Selinene; 5-epi-alpha-Selinene; Avermitilol; Achilleol B; alpha-seco-Amyrin; Marneral; beta-seco-Amyrin; Tirucalla-7,24-dien-3beta-ol; Baruol; (E)-2-epi-beta-Caryophyllene; (+)-epi-alpha-Bisabolol; (+)-Thujopsene

[Related pathways]
- Steroid biosynthesis; Terpenoid backbone biosynthesis
